# Terpenoid backbone biosynthesis - Nitrosococcus halophilus
KEGG pathway nhl00900
Organism: Nitrosococcus halophilus (Prokaryotes > Bacteria > other Gammaproteobacteria > Nitrosococcus)
The steps and any description are KEGG's general ones. This genome's genes are matched to them by orthology.
Class: Metabolism > Metabolism of terpenoids and polyketides

[C5 isoprenoid biosynthesis, non-mevalonate pathway (module M00096, partly present)]
Step 1: D-Glyceraldehyde 3-phosphate + Pyruvate <=> 1-Deoxy-D-xylulose 5-phosphate. Pyruvate + D-Glyceraldehyde 3-phosphate <=> 1-Deoxy-D-xylulose 5-phosphate + CO2 (R05636, EC 2.2.1.7). Catalysed by 1-deoxy-D-xylulose-5-phosphate synthase: Nhal_1241.
Step 2: 1-Deoxy-D-xylulose 5-phosphate => 2-C-Methyl-D-erythritol 4-phosphate. 2-C-Methyl-D-erythritol 4-phosphate + NADP+ <=> 1-Deoxy-D-xylulose 5-phosphate + NADPH + H+ (R05688, EC 1.1.1.267). Catalysed by 1-deoxy-D-xylulose-5-phosphate reductoisomerase: Nhal_2458.
Step 3: 2-C-Methyl-D-erythritol 4-phosphate => 4-(Cytidine 5'-diphospho)-2-C-methyl-D-erythritol. 2-C-Methyl-D-erythritol 4-phosphate + CTP <=> 4-(Cytidine 5'-diphospho)-2-C-methyl-D-erythritol + Diphosphate (R05633, EC 2.7.7.60). Catalysed by 2-C-methyl-D-erythritol 4-phosphate cytidylyltransferase: Nhal_2681.
Step 4: 4-(Cytidine 5'-diphospho)-2-C-methyl-D-erythritol => 2-Phospho-4-(cytidine 5'-diphospho)-2-C-methyl-D-erythritol. 4-(Cytidine 5'-diphospho)-2-C-methyl-D-erythritol + ATP <=> 2-Phospho-4-(cytidine 5'-diphospho)-2-C-methyl-D-erythritol + ADP (R05634, EC 2.7.1.148). Catalysed by 4-diphosphocytidyl-2-C-methyl-D-erythritol kinase: Nhal_3924.
Step 5: 2-Phospho-4-(cytidine 5'-diphospho)-2-C-methyl-D-erythritol => 2-C-Methyl-D-erythritol 2,4-cyclodiphosphate. 2-Phospho-4-(cytidine 5'-diphospho)-2-C-methyl-D-erythritol <=> 2-C-Methyl-D-erythritol 2,4-cyclodiphosphate + CMP (R05637, EC 4.6.1.12). Catalysed by 2-C-methyl-D-erythritol 2,4-cyclodiphosphate synthase: Nhal_2682.
Step 6: 2-C-Methyl-D-erythritol 2,4-cyclodiphosphate => 1-Hydroxy-2-methyl-2-butenyl 4-diphosphate. 2-C-Methyl-D-erythritol 2,4-cyclodiphosphate + 2 Reduced ferredoxin <=> 1-Hydroxy-2-methyl-2-butenyl 4-diphosphate + H2O + 2 Oxidized ferredoxin (R08689, EC 1.17.7.1). Catalysed by (E)-4-hydroxy-3-methylbut-2-enyl-diphosphate synthase: Nhal_1234. Alternatively: 1-Hydroxy-2-methyl-2-butenyl 4-diphosphate + H2O + Oxidized flavodoxin <=> 2-C-Methyl-D-erythritol 2,4-cyclodiphosphate + Reduced flavodoxin (R10859, EC 1.17.7.3). Catalysed by (E)-4-hydroxy-3-methylbut-2-enyl-diphosphate synthase: Nhal_1234.
Step 7: 1-Hydroxy-2-methyl-2-butenyl 4-diphosphate => Isopentenyl diphosphate. 1-Hydroxy-2-methyl-2-butenyl 4-diphosphate + 2 Reduced ferredoxin + 2 H+ <=> Isopentenyl diphosphate + 2 Oxidized ferredoxin + H2O (R05884, EC 1.17.7.4). Catalysed by 4-hydroxy-3-methylbut-2-en-1-yl diphosphate reductase: Nhal_1240.
Step 8: Isopentenyl diphosphate <=> Dimethylallyl diphosphate. Reaction R01123. No gene is listed for this step.

[C10-C20 isoprenoid biosynthesis, bacteria (module M00364, partly present)]
Step 1: Dimethylallyl diphosphate + Isopentenyl diphosphate => Geranyl diphosphate. Dimethylallyl diphosphate + Isopentenyl diphosphate <=> Diphosphate + Geranyl diphosphate (R01658, EC 2.5.1.1). Catalysed by farnesyl diphosphate synthase: Nhal_2798.
Step 2: Geranyl diphosphate + Isopentenyl diphosphate => trans,trans-Farnesyl diphosphate. Geranyl diphosphate + Isopentenyl diphosphate <=> Diphosphate + trans,trans-Farnesyl diphosphate (R02003, EC 2.5.1.10). Catalysed by farnesyl diphosphate synthase: Nhal_2798.
Step 3: trans,trans-Farnesyl diphosphate + Isopentenyl diphosphate => Geranylgeranyl diphosphate. Reaction R02061. No gene is listed for this step.

[Further reactions]
Acetyl-CoA <=> Acetoacetyl-CoA. 2 Acetyl-CoA <=> CoA + Acetoacetyl-CoA (R00238, EC 2.3.1.9). Catalysed by acetyl-CoA C-acetyltransferase: Nhal_2480, Nhal_2498.
trans-Anhydromevalonate 5-phosphate => Isopentenyl phosphate. trans-Anhydromevalonate 5-phosphate <=> Isopentenyl phosphate + CO2 (R12895, EC 4.1.1.126). Catalysed by flavin prenyltransferase: Nhal_2363.
1-Hydroxy-2-methyl-2-butenyl 4-diphosphate => Dimethylallyl diphosphate. Dimethylallyl diphosphate + 2 Oxidized ferredoxin + H2O <=> 1-Hydroxy-2-methyl-2-butenyl 4-diphosphate + 2 Reduced ferredoxin + 2 H+ (R08210, EC 1.17.7.4). Catalysed by 4-hydroxy-3-methylbut-2-en-1-yl diphosphate reductase: Nhal_1240.
trans,trans-Farnesyl diphosphate => di-trans,poly-cis-Undecaprenyl diphosphate. trans,trans-Farnesyl diphosphate + 8 Isopentenyl diphosphate <=> di-trans,poly-cis-Undecaprenyl diphosphate + 8 Diphosphate (R06447, EC 2.5.1.31). Catalysed by undecaprenyl diphosphate synthase: Nhal_2456.
trans,trans-Farnesyl diphosphate => all-trans-Octaprenyl diphosphate. trans,trans-Farnesyl diphosphate + 5 Isopentenyl diphosphate <=> all-trans-Octaprenyl diphosphate + 5 Diphosphate (R09248, EC 2.5.1.90). Catalysed by octaprenyl-diphosphate synthase: Nhal_0076.
S-Farnesyl protein => Protein C-terminal S-farnesyl-L-cysteine. S-Farnesyl protein + H2O <=> Protein C-terminal S-farnesyl-L-cysteine + Peptide (R09845, EC 3.4.24.84). Catalysed by STE24 endopeptidase: Nhal_3425.
